Clusters of the STRING functional association network
Organism: Alteromonas macleodii
Each line gives the genes, then the name.

AMN10110.1, glyS, glyQ, tag, AMN12010.1 -> glycyl-tRNA aminoacylation, and Fatty acid elongation
AMN10113.1, yihI, slmA, AMN13705.1, mutH, AMN10670.1, lptD, AMN10734.1, AMN10785.1, AMN13734.1, syd, yaeT, AMN13762.1, AMN11209.1, sixA, bamE, AMN11416.1, AMN11742.1, lptE, nlpI, AMN11875.1, AMN11876.1, AMN11877.1, AMN11917.1, AMN11919.1, proQ, AMN11921.1, bamC, AMN12162.1, AMN12263.1, fadR, dsbB, yfiO, AMN12438.1, AMN12439.1, AMN12440.1, rpoE, AMN12471.1, yfgL, AMN13872.1, rraB, fabR, AMN13030.1, AMN13253.1, AMN13267.1, AMN13268.1, ppiC, dsbD -> Mixed, incl. Membrane assembly, and Negative regulation of cellular process
AMN10113.1, yihI, slmA, AMN13705.1, mutH, AMN10670.1, lptD, AMN10734.1, syd, yaeT, AMN13762.1, AMN11209.1, sixA, bamE, AMN11416.1, AMN11742.1, lptE, nlpI, AMN11875.1, AMN11876.1, AMN11877.1, AMN11917.1, AMN11919.1, proQ, AMN11921.1, bamC, AMN12162.1, AMN12263.1, fadR, dsbB, yfiO, AMN12471.1, yfgL, rraB, fabR, AMN13030.1, AMN13253.1, AMN13267.1, AMN13268.1, ppiC, dsbD -> Mixed, incl. Membrane assembly, and Negative regulation of cellular process
AMN10113.1, yihI, AMN13705.1, mutH, syd, AMN11209.1, sixA, AMN11416.1, AMN11742.1, nlpI, AMN11875.1, AMN11876.1, AMN11877.1, AMN11917.1, AMN11919.1, proQ, AMN11921.1, AMN12162.1, fadR, rraB, fabR, AMN13253.1 -> Mostly uncharacterized, incl. Protein of unknown function, DUF, and Regulation of fatty acid metabolic process
AMN10113.1, yihI, AMN13705.1, mutH, syd, AMN11209.1, sixA, AMN11416.1, AMN11742.1, AMN11875.1, AMN11876.1, AMN11877.1, AMN12162.1, fadR, rraB, fabR, AMN13253.1 -> Mixed, incl. Protein of unknown function, DUF, and Regulation of fatty acid metabolic process
AMN13705.1, mutH, syd, AMN11416.1, AMN11742.1, AMN11875.1, AMN11876.1, AMN11877.1, fadR, rraB, fabR, AMN13253.1 -> Mixed, incl. Regulation of fatty acid metabolic process, and Ribbon-helix-helix
AMN13705.1, syd, AMN11742.1, rraB, AMN13253.1 -> Mixed, incl. Nuclease inhibitor activity, and Protein of unknown function, DUF
nlpI, AMN11917.1, AMN11919.1, proQ, AMN11921.1 -> Mixed, incl. External side of plasma membrane, and Double-stranded RNA binding
AMN10670.1, lptD, AMN10734.1, yaeT, AMN13762.1, bamE, lptE, bamC, dsbB, yfiO, yfgL, AMN13030.1, dsbD -> Gram-negative-bacterium-type cell outer membrane assembly, and Thioredoxin, conserved site
yaeT, bamE, bamC, yfiO, yfgL -> Protein insertion into membrane
AMN10785.1, AMN13734.1, AMN12438.1, AMN12439.1, AMN12440.1, rpoE, AMN13872.1 -> Mixed, incl. Trypsin-like peptidase domain, and Regulation of carbohydrate metabolic process
AMN10191.1, AMN10196.1, AMN10501.1, AMN10603.1, AMN10959.1, AMN10960.1, mltF, lolB, zipA, AMN11835.1, AMN11836.1, AMN11860.1, AMN11886.1, AMN12026.1, hda, AMN12029.1, AMN12032.1, rrtA, AMN12287.1, AMN12289.1, truA, fimV, AMN12571.1, AMN12761.1, AMN13899.1, HslO, AMN13542.1, gspC, gspD, gspE, gspF, gspG, gspH, gspI, gspJ, AMN13550.1, gspL, AMN13552.1, AMN13553.1, AMN13554.1 -> Mixed, incl. Bacterial secretion system, and Peptidoglycan binding
AMN10196.1, AMN10501.1, AMN10603.1, AMN10959.1, AMN10960.1, AMN11835.1, AMN11836.1, AMN11860.1, AMN11886.1, AMN12026.1, rrtA, AMN12571.1, AMN12761.1, AMN13899.1, HslO, AMN13542.1, gspC, gspD, gspE, gspF, gspG, gspH, gspI, gspJ, AMN13550.1, gspL, AMN13552.1, AMN13553.1, AMN13554.1 -> Mixed, incl. Bacterial secretion system, and RDD family
AMN10196.1, AMN11860.1, rrtA, HslO, AMN13542.1, gspC, gspD, gspE, gspF, gspG, gspH, gspI, gspJ, AMN13550.1, gspL, AMN13552.1, AMN13553.1, AMN13554.1 -> Bacterial secretion system, and Rhomboid family
gspC, gspD, gspE, gspF, gspG, gspH, gspI, gspJ, AMN13550.1, gspL, AMN13552.1, AMN13553.1 -> Type II protein secretion system complex, and NolW-like
gspH, gspI, gspJ, AMN13550.1, gspL, AMN13552.1 -> Type II protein secretion system complex
AMN10501.1, AMN10603.1, AMN10959.1, AMN10960.1, AMN11886.1, AMN12026.1, AMN12571.1 -> Mixed, incl. Protein of unknown function DUF350, and Phosphoenolpyruvate-protein phosphotransferase activity
AMN10191.1, lolB, zipA, hda, AMN12029.1, AMN12032.1, AMN12287.1 -> Mixed, incl. Peptidoglycan binding, and Bacterial dnaA  protein
AMN13673.1, AMN10286.1, AMN10287.1, AMN10288.1, AMN10289.1, AMN10290.1, AMN10291.1, AMN10292.1, AMN10293.1, AMN10294.1, AMN10295.1, AMN10296.1, AMN10297.1, AMN10298.1, AMN10299.1, AMN10300.1, AMN10301.1, AMN10302.1, AMN10303.1, AMN10304.1, mreB, mreC, mreD, AMN10308.1, AMN10309.1, AMN10310.1, AMN10311.1, tldD, AMN10315.1, AMN13698.1, pilQ, AMN10454.1, AMN10455.1, AMN10456.1, AMN10457.1, AMN10790.1, AMN10791.1, AMN11413.1, AMN11414.1, AMN11415.1, AMN12447.1, AMN12453.1, AMN12454.1, AMN12455.1, AMN12456.1, pilV, AMN12492.1, hisS, AMN12495.1, pilF, rlmN, AMN12715.1, AMN13886.1, AMN12716.1, AMN12762.1, AMN12763.1, AMN12764.1, AMN12766.1, AMN13284.1, AMN13285.1 -> Mixed, incl. Pilus organization, and Secretion
AMN10286.1, AMN10287.1, AMN10288.1, AMN10289.1, AMN10290.1, AMN10291.1, AMN10292.1, AMN10293.1, AMN10294.1, AMN10295.1, AMN10296.1, AMN10297.1, AMN10298.1, AMN10299.1, AMN10300.1, AMN10301.1, AMN10302.1, AMN10303.1, AMN10304.1, mreB, mreC, mreD, AMN10308.1, AMN10309.1, AMN10310.1, AMN10311.1, tldD, AMN10315.1 -> Mixed, incl. Protein secretion by the type II secretion system, and PmbA/TldA metallopeptidase domain 1
AMN10288.1, AMN10289.1, AMN10290.1, AMN10291.1, AMN10292.1, AMN10293.1, AMN10294.1, AMN10295.1, AMN10296.1, AMN10297.1, AMN10298.1, AMN10299.1, AMN10300.1, AMN10301.1, AMN10302.1, AMN10303.1, AMN10304.1 -> Mixed, incl. Protein secretion by the type II secretion system, and Pilus assembly
AMN10288.1, AMN10289.1, AMN10290.1, AMN10292.1, AMN10294.1, AMN10295.1, AMN10296.1, AMN10298.1, AMN10299.1, AMN10301.1, AMN10302.1, AMN10304.1 -> Mixed, incl. Protein secretion by the type II secretion system, and Lectin
AMN10288.1, AMN10289.1, AMN10290.1, AMN10292.1, AMN10294.1 -> Mixed, incl. Fimbrial assembly protein (PilN), and Type II secretion system (T2SS), protein M
mreB, mreC, mreD, AMN10308.1, AMN10309.1, AMN10310.1, AMN10311.1 -> Mixed, incl. Maf-like protein, and Ribonuclease E/G
AMN13673.1, AMN13698.1, pilQ, AMN10454.1, AMN10455.1, AMN10456.1, AMN10457.1, AMN11413.1, AMN11414.1, AMN11415.1, AMN12447.1, AMN12453.1, AMN12454.1, AMN12455.1, AMN12456.1, pilV, AMN12492.1, hisS, AMN12495.1, pilF, rlmN, AMN12715.1, AMN13886.1, AMN12716.1, AMN12762.1, AMN12763.1, AMN12764.1, AMN12766.1 -> Mixed, incl. Pilus organization, and LysM domain
AMN13673.1, AMN13698.1, pilQ, AMN10454.1, AMN10455.1, AMN10456.1, AMN10457.1, AMN12447.1, AMN12453.1, AMN12454.1, AMN12455.1, AMN12456.1, pilV, AMN12715.1, AMN13886.1, AMN12716.1, AMN12762.1, AMN12763.1 -> Pilus organization, and Type IV pilus-dependent motility
AMN13673.1, AMN13698.1, pilQ, AMN10454.1, AMN10455.1, AMN10456.1, AMN10457.1, AMN12715.1, AMN13886.1, AMN12716.1, AMN12762.1, AMN12763.1 -> Mixed, incl. Type IV pilus-dependent motility, and Type IV pilus
pilQ, AMN10454.1, AMN10455.1, AMN10456.1, AMN10457.1 -> Type IV pilus, and Type IV pilus assembly
AMN12453.1, AMN12454.1, AMN12455.1, AMN12456.1, pilV -> Type IV pilus assembly, and Pilus
AMN12492.1, hisS, AMN12495.1, pilF, rlmN -> Mixed, incl. tRNA (adenine) methyltransferase activity, and Anticodon-binding
AMN10134.1, AMN10406.1, rppH, ptsP, AMN10607.1, lgt, AMN10668.1, mgtE, AMN10766.1, AMN10767.1, ptsN, AMN10771.1, lptA, lptC, AMN10774.1, AMN10775.1, AMN10776.1, AMN10777.1, AMN10778.1, mlaD, AMN10780.1, AMN10781.1, AMN10782.1, murA, AMN10973.1, fabZ, lpxA, lpxB, rnhB, ybgC, tolQ, tolR, tolA, tolB, pal, ygbF, kdsA, cysZ, AMN11819.1, msbA, lpxK, AMN11823.1, kdsB, AMN13839.1, AMN12211.1, lpxD, lpxL, lpxC, AMN12889.1, AMN12890.1, AMN13561.1, AMN13644.1 -> Mixed, incl. Lipopolysaccharide biosynthesis, and Lipid transport
AMN10134.1, AMN10406.1, AMN10668.1, AMN10771.1, lptA, lptC, AMN10774.1, AMN10775.1, AMN10776.1, AMN10777.1, AMN10778.1, mlaD, AMN10780.1, AMN10781.1, AMN10782.1, murA, AMN10973.1, fabZ, lpxA, lpxB, rnhB, ybgC, tolQ, tolR, tolA, tolB, pal, ygbF, kdsA, cysZ, AMN11819.1, msbA, lpxK, AMN11823.1, kdsB, AMN13839.1, AMN12211.1, lpxD, lpxL, lpxC, AMN12889.1, AMN12890.1, AMN13561.1, AMN13644.1 -> Mixed, incl. Lipopolysaccharide biosynthesis, and Lipid transport
AMN10134.1, AMN10406.1, AMN10668.1, AMN10771.1, lptA, lptC, AMN10774.1, AMN10775.1, AMN10776.1, AMN10973.1, fabZ, lpxA, lpxB, rnhB, ybgC, tolQ, tolR, tolA, tolB, pal, ygbF, kdsA, cysZ, AMN11819.1, msbA, lpxK, AMN11823.1, kdsB, AMN13839.1, AMN12211.1, lpxD, lpxL, lpxC, AMN12889.1, AMN12890.1, AMN13561.1, AMN13644.1 -> Mixed, incl. Lipopolysaccharide biosynthesis, and Periplasm
AMN10134.1, AMN10406.1, AMN10771.1, lptA, lptC, AMN10774.1, AMN10775.1, AMN10776.1, fabZ, lpxA, lpxB, rnhB, kdsA, lpxK, kdsB, lpxD, lpxL, lpxC, AMN12889.1, AMN12890.1 -> Lipopolysaccharide biosynthesis, and Permease LptG/LptF-related
AMN10134.1, AMN10406.1, AMN10774.1, AMN10775.1, fabZ, lpxA, lpxB, rnhB, kdsA, lpxK, kdsB, lpxD, lpxL, lpxC -> Lipopolysaccharide biosynthesis
AMN10134.1, AMN10406.1, AMN10774.1, AMN10775.1, kdsA, lpxK, kdsB, lpxL -> Lipopolysaccharide biosynthesis
fabZ, lpxA, lpxB, rnhB, lpxD, lpxC -> Lipid A biosynthesis
AMN10771.1, lptA, lptC, AMN12889.1, AMN12890.1 -> Permease LptG/LptF-related, and Lipopolysaccharide transport
AMN10668.1, AMN10973.1, ybgC, tolQ, tolR, tolA, tolB, pal, ygbF, cysZ, AMN13839.1, AMN12211.1, AMN13561.1, AMN13644.1 -> Mixed, incl. Bacteriocin transport, and Outer membrane protein, OmpA-like, conserved site
ybgC, tolQ, tolR, tolA, tolB, pal, ygbF -> Mixed, incl. Bacteriocin transport, and Tetratricopeptide repeat
